Pathway: Peroxisome - Leadbetterella byssophila
KEGG pathway lby04146
Organism: Leadbetterella byssophila (Prokaryotes > Bacteria > Bacteroidota > Leadbetterella)
Derived from the reference map by orthology, which does not show that the pathway is active here.
Class: Cellular Processes > Transport and catabolism

Peroxisomes are essential organelles that play a key role in redox signalling and lipid homeostasis. They contribute to many crucial metabolic processes such as fatty acid oxidation, biosynthesis of ether lipids and free radical detoxification. The biogenesis of peroxisomes starts with the early peroxins PEX3, PEX16 and PEX19 and proceeds via several steps. The import of membrane proteins into peroxisomes needs PEX19 for recognition, targeting and insertion via docking at PEX3. Matrix proteins in the cytosol are recognized by peroxisomal targeting signals (PTS) and transported to the docking complex at the peroxisomal membrane. Peroxisomes' deficiencies lead to severe and often fatal inherited peroxisomal disorders (PD). PDs are usually classified in two groups. The first group is disorders of peroxisome biogenesis which include Zellweger syndrome, and the second group is single peroxisomal enzyme deficiencies.

## Genes
* Lbys_2080: AMP-dependent synthetase and ligase [K01897; EC 6.2.1.3]
* Lbys_3113: isocitrate dehydrogenase, NADP-dependent [K00031; EC 1.1.1.42]
* Lbys_2972: Hydroxymethylglutaryl-CoA lyase [K01640; EC 4.1.3.4]
* Lbys_1881: Catalase [K03781; EC 1.11.1.6]
* Lbys_1263: Superoxide dismutase [K04564; EC 1.15.1.1]
* Lbys_2940: Manganese/iron superoxide dismutase [K04564; EC 1.15.1.1]
